A KEGG organism pathway
Organism: Paroceanicella profunda (Prokaryotes > Bacteria > Alphaproteobacteria > Paroceanicella)
Genes are placed on KEGG's reference pathway by orthology. The organism may not use every step.

[Reactions]
  L-Methionine => S-Adenosyl-L-methionine. Orthophosphate + Diphosphate + S-Adenosyl-L-methionine <=> ATP + L-Methionine + H2O (R00177, EC 2.5.1.6). Catalysed by S-adenosylmethionine synthetase: FDP22_07160.
  3-Dehydroshikimate => 3,5-Dehydroshikimate. 3-Dehydroshikimate + NADP+ <=> 3,5-Dehydroshikimate + NADPH + H+ (R12885, EC 1.1.1.25). Catalysed by shikimate dehydrogenase: FDP22_05585.

This pathway is Biosynthesis of various plant secondary metabolites - Paroceanicella profunda.
KEGG pathway ppru00999
Class: Metabolism > Biosynthesis of other secondary metabolites
